L-leucine degradation in Charadrius vociferus

Class: Amino-acid degradation. Proteins placed by automatic annotation (unreviewed entries).

Sub-pathway: (S)-3-hydroxy-3-methylglutaryl-CoA from 3-isovaleryl-CoA
Step 1 of 3: isovaleryl-CoA dehydrogenase (EC 1.3.8.4); short-chain acyl-CoA dehydrogenase (EC 1.3.8.1). Genes: N301_00457 (A0A0A0B1D3)
  3-methylbutanoyl-CoA + oxidized [electron-transfer flavoprotein] + H(+) = 3-methylbut-2-enoyl-CoA + reduced [electron-transfer flavoprotein] [RHEA:12276]
  pentanoyl-CoA + oxidized [electron-transfer flavoprotein] + H(+) = (2E)-pentenoyl-CoA + reduced [electron-transfer flavoprotein] [RHEA:43456]
  butanoyl-CoA + oxidized [electron-transfer flavoprotein] + H(+) = (2E)-butenoyl-CoA + reduced [electron-transfer flavoprotein] [RHEA:24004]
  hexanoyl-CoA + oxidized [electron-transfer flavoprotein] + H(+) = (2E)-hexenoyl-CoA + reduced [electron-transfer flavoprotein] [RHEA:43464]
Step 2 of 3: methylcrotonoyl-CoA carboxylase (EC 6.4.1.4). Genes: N301_13351 (A0A099ZZK0), N301_10325 (A0A0A0AE90)
  3-methylbut-2-enoyl-CoA + hydrogencarbonate + ATP = 3-methyl-(2E)-glutaconyl-CoA + ADP + phosphate + H(+) [RHEA:13589]
